A KEGG organism pathway
Organism: Clostridium gasigenes (Prokaryotes > Bacteria > Clostridia > Clostridium)
Derived from the reference map by orthology, which does not show that the pathway is active here.

Interactions and regulation (reference wiring, genes placed by orthology):
- ptsP activates J1C67_17015 [ptsH] by phosphorylation.
- J1C67_17015 [ptsH] activates J1C67_06750 [crr], J1C67_06755 [nagE], J1C67_08865 [scrA], J1C67_11825 [bglF], the complex of treP + J1C67_06750 [crr], the complex of J1C67_03710 [celB]/J1C67_08520 [celB] + J1C67_03730 [celA]/J1C67_07955 [celA]/J1C67_08515 [celA] + J1C67_03725 [celC]/J1C67_08525 [celC], the complex of agaB/J1C67_17910 [agaV] + J1C67_04120 [agaE]/J1C67_17900 [agaE] + J1C67_04125 [agaW]/J1C67_17905 [agaW] + J1C67_04105 [agaF], J1C67_04105 [agaF], the complex of J1C67_07910 [ulaA]/J1C67_10755 [ulaA] + J1C67_07900 [ulaC]/J1C67_10750 [ulaC] + J1C67_07905 [ulaB]/J1C67_10760 [ulaB], J1C67_03285 [ptsG]/J1C67_03290 [ptsG]/J1C67_13245 [ptsG] and J1C67_08890 [manP] by phosphorylation.
- J1C67_06750 [crr] is linked to D-Glucose 6-phosphate (relation type not given).
- J1C67_03285 [ptsG]/J1C67_03290 [ptsG]/J1C67_13245 [ptsG] is linked to D-Glucose 6-phosphate (relation type not given).
- J1C67_06755 [nagE] is linked to N-Acetyl-D-glucosamine 6-phosphate (relation type not given).
- J1C67_06750 [crr] is linked to Maltose 6'-phosphate/D-Glucose 6-phosphate (relation type not given).
- J1C67_11825 [bglF] is linked to Arbutin 6-phosphate/Salicin 6-phosphate (relation type not given).
- J1C67_08865 [scrA] is linked to Sucrose 6-phosphate (relation type not given).
- J1C67_06750 [crr] is linked to Arbutin 6-phosphate/Salicin 6-phosphate/6-Phospho-beta-D-glucosyl-(1,4)-D-glucose (relation type not given).
- J1C67_04105 [agaF] is linked to D-Galactosamine 6-phosphate (relation type not given).
- The complex of agaB/J1C67_17910 [agaV] + J1C67_04120 [agaE]/J1C67_17900 [agaE] + J1C67_04125 [agaW]/J1C67_17905 [agaW] + J1C67_04105 [agaF] is linked to N-Acetyl-D-galactosamine 6-phosphate (relation type not given).
- J1C67_06750 [crr] is linked to N-Acetylmuramic acid 6-phosphate (relation type not given).
- The complex of treP + J1C67_06750 [crr] is linked to alpha,alpha'-Trehalose 6-phosphate (relation type not given).
- J1C67_08890 [manP] activates D-Mannose 6-phosphate by phosphorylation.
- The complex of J1C67_07910 [ulaA]/J1C67_10755 [ulaA] + J1C67_07900 [ulaC]/J1C67_10750 [ulaC] + J1C67_07905 [ulaB]/J1C67_10760 [ulaB] is linked to L-Ascorbate 6-phosphate (relation type not given).
- The complex of J1C67_03710 [celB]/J1C67_08520 [celB] + J1C67_03730 [celA]/J1C67_07955 [celA]/J1C67_08515 [celA] + J1C67_03725 [celC]/J1C67_08525 [celC] is linked to N,N'-Diacetylchitobiose 6'-phosphate/6-Phospho-beta-D-glucosyl-(1,4)-D-glucose (relation type not given).
- J1C67_17015 [ptsH] activates J1C67_04365 [fruA]/J1C67_08895 [fruB] by phosphorylation.
- D-Glucose is linked to J1C67_06750 [crr] (relation type not given).
- pfkB is linked to beta-D-Fructose 1,6-bisphosphate (relation type not given).
- N-Acetyl-D-glucosamine is linked to J1C67_06755 [nagE] (relation type not given).
- Maltose/D-Glucose is linked to J1C67_06750 [crr] (relation type not given).
- D-Glucose/D-Glucoside is linked to J1C67_03285 [ptsG]/J1C67_03290 [ptsG]/J1C67_13245 [ptsG] (relation type not given).
- Sucrose is linked to J1C67_08865 [scrA] (relation type not given).
- Arbutin/Salicin is linked to J1C67_11825 [bglF] (relation type not given).
- Arbutin/Salicin/Cellobiose is linked to J1C67_06750 [crr] (relation type not given).
- N-Acetyl-D-galactosamine is linked to the complex of agaB/J1C67_17910 [agaV] + J1C67_04120 [agaE]/J1C67_17900 [agaE] + J1C67_04125 [agaW]/J1C67_17905 [agaW] + J1C67_04105 [agaF] (relation type not given).
- D-Galactosamine is linked to J1C67_04105 [agaF] (relation type not given).
- alpha,alpha-Trehalose is linked to the complex of treP + J1C67_06750 [crr] (relation type not given).
- N-Acetylmuramate is linked to J1C67_06750 [crr] (relation type not given).
- D-Mannose activates J1C67_08890 [manP] by phosphorylation.
- Ascorbate is linked to the complex of J1C67_07910 [ulaA]/J1C67_10755 [ulaA] + J1C67_07900 [ulaC]/J1C67_10750 [ulaC] + J1C67_07905 [ulaB]/J1C67_10760 [ulaB] (relation type not given).
- Cellobiose/Chitobiose is linked to the complex of J1C67_03710 [celB]/J1C67_08520 [celB] + J1C67_03730 [celA]/J1C67_07955 [celA]/J1C67_08515 [celA] + J1C67_03725 [celC]/J1C67_08525 [celC] (relation type not given).

Genes:
- ptsP (J1C67_04580): phosphoenolpyruvate--protein phosphotransferase [K08483; EC 2.7.3.9]
- J1C67_17015: HPr family phosphocarrier protein [K02784]
- J1C67_03285: PTS transporter subunit EIIC [K20118; EC 2.7.1.199]
- J1C67_03290: PTS transporter subunit EIIC [K20118; EC 2.7.1.199]
- J1C67_13245: PTS transporter subunit EIIC [K20118; EC 2.7.1.199]
- J1C67_06750: PTS glucose transporter subunit IIA [K02777; EC 2.7.1.-]
- J1C67_06755: PTS transporter subunit EIIC [K02804; EC 2.7.1.193]
- J1C67_08340: PTS transporter subunit EIIC [K20108; EC 2.7.1.208]
- J1C67_08865: PTS transporter subunit EIIC [K02810; EC 2.7.1.211]
- J1C67_11825: PTS glucose transporter subunit IIA [K02757; EC 2.7.1.-]
- J1C67_01275: PTS transporter subunit EIIC [K02750; EC 2.7.1.208, 2.7.1.-]
- treP (J1C67_11355): PTS system trehalose-specific EIIBC component [K02819; EC 2.7.1.201]
- J1C67_08890: PTS transporter subunit EIIC [K25814; EC 2.7.1.191]
- J1C67_03725: PTS lactose/cellobiose transporter subunit IIA [K02759; EC 2.7.1.196, 2.7.1.205]
- J1C67_08525: PTS lactose/cellobiose transporter subunit IIA [K02759; EC 2.7.1.196, 2.7.1.205]
- J1C67_03730: PTS sugar transporter subunit IIB [K02760; EC 2.7.1.196, 2.7.1.205]
- J1C67_07955: hypothetical protein [K02760; EC 2.7.1.196, 2.7.1.205]
- J1C67_08515: PTS sugar transporter subunit IIB [K02760; EC 2.7.1.196, 2.7.1.205]
- J1C67_03710: PTS sugar transporter subunit IIC [K02761]
- J1C67_08520: PTS sugar transporter subunit IIC [K02761]
- J1C67_04105: PTS sugar transporter subunit IIA [K02744; EC 2.7.1.-]
- agaB (J1C67_04130): PTS N-acetylgalactosamine transporter subunit IIB [K02745; EC 2.7.1.-]
- J1C67_17910: PTS system mannose/fructose/N-acetylgalactosamine-transporter subunit IIB [K02745; EC 2.7.1.-]
- J1C67_04125: PTS sugar transporter subunit IIC [K02746]
- J1C67_17905: PTS mannose/fructose/sorbose/N-acetylgalactosamine transporter subunit IIC [K02746]
- J1C67_04120: PTS system mannose/fructose/sorbose family transporter subunit IID [K02747]
- J1C67_17900: PTS system mannose/fructose/sorbose family transporter subunit IID [K02747]
- J1C67_07900: PTS sugar transporter subunit IIA [K02821; EC 2.7.1.194]
- J1C67_10750: PTS sugar transporter subunit IIA [K02821; EC 2.7.1.194]
- J1C67_07905: PTS sugar transporter subunit IIB [K02822; EC 2.7.1.194]
- J1C67_10760: PTS sugar transporter subunit IIB [K02822; EC 2.7.1.194]
- J1C67_07910: PTS ascorbate transporter subunit IIC [K03475]
- J1C67_10755: PTS ascorbate transporter subunit IIC [K03475]
- J1C67_04365: PTS sugar transporter subunit IIA [K02770; EC 2.7.1.202]
- J1C67_08895: PTS sugar transporter subunit IIA [K02768; EC 2.7.1.202]
- pfkB (J1C67_04370): 1-phosphofructokinase [K00882; EC 2.7.1.56]

This pathway is Phosphotransferase system (PTS) - Clostridium gasigenes.
KEGG pathway cgas02060
Class: Environmental Information Processing > Membrane transport
